A KEGG organism pathway
Organism: Beijerinckiaceae bacterium RH AL1 (Prokaryotes > Bacteria > Alphaproteobacteria > unclassified Beijerinckiaceae)
The steps and any description are KEGG's general ones. This genome's genes are matched to them by orthology.

## Reaction sequence 1 (genes listed for only part of it)
1. Glycine + NAD+ => ADP-5-ethyl-4-methylthiazole-2-carboxylate. NAD+ + Glycine + Hydrogen sulfide <=> Nicotinamide + ADP-5-ethyl-4-methylthiazole-2-carboxylate + 3 H2O (R12026, EC 2.4.2.59). Catalysed by sulfide-dependent adenosine diphosphate thiazole synthase: RHAL1_03078.
2. ADP-5-ethyl-4-methylthiazole-2-carboxylate => 2-(2-Carboxy-4-methylthiazol-5-yl)ethyl phosphate. Reaction R10711. No gene is listed for this step.
3. New starting compound: Aminoimidazole ribotide => 4-Amino-2-methyl-5-(phosphooxymethyl)pyrimidine. Aminoimidazole ribotide + S-Adenosyl-L-methionine <=> 4-Amino-2-methyl-5-(phosphooxymethyl)pyrimidine + 5'-Deoxyadenosine + L-Methionine + Formate + CO (R03472, EC 4.1.99.17). Catalysed by phosphomethylpyrimidine synthase: thiC (RHAL1_02656).
4. 4-Amino-2-methyl-5-(phosphooxymethyl)pyrimidine => 4-Amino-5-hydroxymethyl-2-methylpyrimidine diphosphate. ATP + 4-Amino-2-methyl-5-(phosphooxymethyl)pyrimidine <=> ADP + 4-Amino-5-hydroxymethyl-2-methylpyrimidine diphosphate (R04509, EC 2.7.4.7). Catalysed by hydroxymethylpyrimidine/phosphomethylpyrimidine kinase: thiD (RHAL1_02898).
5. 4-Amino-5-hydroxymethyl-2-methylpyrimidine diphosphate + 2-(2-Carboxy-4-methylthiazol-5-yl)ethyl phosphate => Thiamin monophosphate. 4-Amino-5-hydroxymethyl-2-methylpyrimidine diphosphate + 2-(2-Carboxy-4-methylthiazol-5-yl)ethyl phosphate <=> Thiamin monophosphate + Diphosphate + CO2 (R10712, EC 2.5.1.3). Catalysed by thiamine-phosphate pyrophosphorylase: thiE (RHAL1_03477), RHAL1_04156.
6. Thiamin monophosphate => Thiamin diphosphate. ATP + Thiamin monophosphate <=> ADP + Thiamin diphosphate (R00617, EC 2.7.4.16). Catalysed by thiamine-monophosphate kinase: thiL (RHAL1_01538).

## Reaction sequence 2 (genes listed for only part of it)
1. Sulfur-carrier protein => Adenylyl-[sulfur-carrier protein]. Reaction R07459. No gene is listed for this step.
2. Adenylyl-[sulfur-carrier protein] => Thiocarboxy-[sulfur-carrier protein]. Reaction R07461. No gene is listed for this step.
3. New starting compound: Glycine => Iminoglycine. Glycine + Oxygen <=> Iminoglycine + Hydrogen peroxide (R07463, EC 1.4.3.19). Catalysed by glycine oxidase: thiO (RHAL1_00101).
4. 1-Deoxy-D-xylulose 5-phosphate + Iminoglycine + Thiocarboxy-[sulfur-carrier protein] => 2-[(2R,5Z)-2-Carboxy-4-methylthiazol-5(2H)-ylidene]ethyl phosphate. 1-Deoxy-D-xylulose 5-phosphate + Iminoglycine + Thiocarboxy-[sulfur-carrier protein] <=> 2-[(2R,5Z)-2-Carboxy-4-methylthiazol-5(2H)-ylidene]ethyl phosphate + Sulfur-carrier protein + 2 H2O (R10247, EC 2.8.1.10). Catalysed by thiazole synthase: thiG (RHAL1_00103).
5. 2-[(2R,5Z)-2-Carboxy-4-methylthiazol-5(2H)-ylidene]ethyl phosphate => 2-(2-Carboxy-4-methylthiazol-5-yl)ethyl phosphate. Reaction R09977. No gene is listed for this step.
6. New starting compound: Aminoimidazole ribotide => 4-Amino-2-methyl-5-(phosphooxymethyl)pyrimidine. Reaction R03472 (thiC), as in step 3 of reaction sequence 1.
7. 4-Amino-2-methyl-5-(phosphooxymethyl)pyrimidine => 4-Amino-5-hydroxymethyl-2-methylpyrimidine diphosphate. Reaction R04509 (thiD), as in step 4 of reaction sequence 1.
8. 4-Amino-5-hydroxymethyl-2-methylpyrimidine diphosphate + 2-(2-Carboxy-4-methylthiazol-5-yl)ethyl phosphate => Thiamin monophosphate. Reaction R10712 (thiE, RHAL1_04156), as in step 5 of reaction sequence 1.
9. Thiamin monophosphate => Thiamin diphosphate. Reaction R00617 (thiL), as in step 6 of reaction sequence 1.

## Reaction sequence 3 (genes listed for only part of it)
1. 5-(2-Hydroxyethyl)-4-methylthiazole => 4-Methyl-5-(2-phosphooxyethyl)thiazole. Reaction R04448. No gene is listed for this step.
2. New starting compound: 4-Amino-5-hydroxymethyl-2-methylpyrimidine => 4-Amino-2-methyl-5-(phosphooxymethyl)pyrimidine. ATP + 4-Amino-5-hydroxymethyl-2-methylpyrimidine <=> ADP + 4-Amino-2-methyl-5-(phosphooxymethyl)pyrimidine (R03471, EC 2.7.1.49). Catalysed by hydroxymethylpyrimidine/phosphomethylpyrimidine kinase: thiD.
3. 4-Amino-2-methyl-5-(phosphooxymethyl)pyrimidine => 4-Amino-5-hydroxymethyl-2-methylpyrimidine diphosphate. Reaction R04509 (thiD), as in step 4 of reaction sequence 1.
4. 4-Amino-5-hydroxymethyl-2-methylpyrimidine diphosphate + 4-Methyl-5-(2-phosphooxyethyl)thiazole => Thiamin monophosphate. 4-Amino-5-hydroxymethyl-2-methylpyrimidine diphosphate + 4-Methyl-5-(2-phosphooxyethyl)thiazole <=> Diphosphate + Thiamin monophosphate (R03223, EC 2.5.1.3). Catalysed by thiamine-phosphate pyrophosphorylase: thiE, RHAL1_04156.

## Further reactions
* Thiamin diphosphate => Thiamin triphosphate. Thiamin diphosphate + ADP <=> Thiamin triphosphate + AMP (R11319, EC 2.7.4.3). Catalysed by adenylate kinase: adk (RHAL1_01584).
* D-Glyceraldehyde 3-phosphate + Pyruvate => 1-Deoxy-D-xylulose 5-phosphate. Pyruvate + D-Glyceraldehyde 3-phosphate <=> 1-Deoxy-D-xylulose 5-phosphate + CO2 (R05636, EC 2.2.1.7). Catalysed by 1-deoxy-D-xylulose-5-phosphate synthase: dxs_2 (RHAL1_02170).
* [Enzyme]-cysteine + L-Cysteine => [Enzyme]-S-sulfanylcysteine. [Enzyme]-cysteine + L-Cysteine <=> [Enzyme]-S-sulfanylcysteine + L-Alanine (R07460, EC 2.8.1.7). Catalysed by cysteine desulfurase: nifS (RHAL1_01859).

Name of this pathway: Thiamine metabolism - Beijerinckiaceae bacterium RH AL1
KEGG pathway bbar00730
Class: Metabolism > Metabolism of cofactors and vitamins

## Modules complete in this genome
* Thiamine biosynthesis, archaea, AIR (+ NAD+) => TMP/TPP (M00896)
